Organism: Flavobacterium luteum. Proteins placed by automatic annotation (unreviewed entries).

Sub-pathway: glycine from L-threonine
Step 2 of 2: glycine C-acetyltransferase (EC 2.3.1.29). Genes: kbl (F6464_07570, A0A7J5AEQ4)
  glycine + acetyl-CoA = (2S)-2-amino-3-oxobutanoate + CoA [RHEA:20736]

Pathway: L-threonine degradation via oxydo-reductase pathway (amino-acid degradation) in Flavobacterium luteum.
